Pathway: Vitamin B6 metabolism - Paraclostridium bifermentans
KEGG pathway pbif00750
Organism: Paraclostridium bifermentans (Prokaryotes > Bacteria > Clostridia > Paraclostridium)
Projected from a reference pathway through KEGG orthologs, so not all of it need apply to this organism.
Only part of this genome's gene assignments is listed here.
Class: Metabolism > Metabolism of cofactors and vitamins

Reactions:
* D-Ribose 5-phosphate + D-Glyceraldehyde 3-phosphate + L-Glutamine => Pyridoxal phosphate. D-Ribose 5-phosphate + D-Glyceraldehyde 3-phosphate + L-Glutamine <=> Pyridoxal phosphate + L-Glutamate + 3 H2O + Orthophosphate (R10089, EC 4.3.3.6). Catalysed by pyridoxal 5'-phosphate synthase pdxS subunit: pdxS (KXZ80_09510).
* Pyridoxal => Pyridoxal phosphate. ATP + Pyridoxal <=> ADP + Pyridoxal phosphate (R00174, EC 2.7.1.35). Catalysed by pyridoxine kinase: KXZ80_06075.
* Pyridoxine => Pyridoxine phosphate. ATP + Pyridoxine <=> ADP + Pyridoxine phosphate (R01909, EC 2.7.1.35). Catalysed by pyridoxine kinase: KXZ80_06075.
* Pyridoxamine => Pyridoxamine phosphate. ATP + Pyridoxamine <=> ADP + Pyridoxamine phosphate (R02493, EC 2.7.1.35). Catalysed by pyridoxine kinase: KXZ80_06075.
